Menaquinone biosynthesis in Galbibacter BG1

Genome GCF_013391805.1 (Bacteroidota); 7 of 12 orthologous groups present.

- MenF, Isochorismate synthase (COG1169; EC 5.4.4.2): HX109_RS13465 (WP_178952854.1, 357 aa)
  chorismate = isochorismate
- MenD, 2-succinyl-5-enolpyruvyl-6-hydroxy-3-cyclohexene-1-carboxylate synthase (COG1165; EC 2.2.1.9): HX109_RS13470 (WP_178952856.1, 590 aa)
  isochorismate + 2-oxoglutarate + H(+) = 5-enolpyruvoyl-6-hydroxy-2-succinyl-cyclohex-3-ene-1-carboxylate + CO2
- MenH, 2-succinyl-6-hydroxy-2,4-cyclohexadiene-1-carboxylate synthase (COG0596; EC 4.2.99.20): HX109_RS00210 (WP_178949214.1, 289 aa), HX109_RS06315 (WP_178950343.1, 295 aa), HX109_RS06445 (WP_178950375.1, 259 aa), HX109_RS08520 (WP_178951101.1, 256 aa), HX109_RS09610 (WP_178951450.1, 255 aa)
  5-enolpyruvoyl-6-hydroxy-2-succinyl-cyclohex-3-ene-1-carboxylate = (1R,6R)-6-hydroxy-2-succinyl-cyclohexa-2,4-diene-1-carboxylate + pyruvate
- MenE/FadK, O-succinylbenzoic acid-CoA ligase (COG0318; EC 6.2.1.26): HX109_RS15665 (WP_178953749.1, 364 aa)
  2-succinylbenzoate + ATP + CoA = 2-succinylbenzoyl-CoA + AMP + diphosphate
- MenB, 1,4-dihydroxy-2-naphthoyl-CoA synthase (COG0447; EC 4.1.3.36): HX109_RS13485 (WP_178952861.1, 280 aa)
  2-succinylbenzoyl-CoA + H(+) = 1,4-dihydroxy-2-naphthoyl-CoA + H2O
- FadM, 1,4-dihydroxy-2-naphthoyl-CoA hydrolase (COG0824; EC 3.1.2.28): HX109_RS01315 (WP_178949428.1, 131 aa), HX109_RS07150 (WP_178950617.1, 159 aa), HX109_RS13710 (WP_178952953.1, 130 aa)
  1,4-dihydroxy-2-naphthoyl-CoA + H2O = 1,4-dihydroxy-2-naphthoate + CoA + H(+)
- MenA, 1,4-dihydroxy-2-naphthoate polyprenyltransferase (COG1575; EC 2.5.1.74): HX109_RS13495 (WP_178952864.1, 302 aa)
  an all-trans-polyprenyl diphosphate + 1,4-dihydroxy-2-naphthoate + H(+) = a 2-demethylmenaquinol + CO2 + diphosphate
Not found in this genome: MenC (COG1441), MqnA (COG1427), Add (COG1816), MtnN (COG0775), MqnD (COG2107)
